A KEGG organism pathway
Organism: Mucilaginibacter tundrae (Prokaryotes > Bacteria > Bacteroidota > Mucilaginibacter)
Genes are placed on KEGG's reference pathway by orthology. The organism may not use every step.
Only part of this genome's gene assignments is listed here.

## Reactions
L-Methionine => S-Adenosyl-L-methionine. Orthophosphate + Diphosphate + S-Adenosyl-L-methionine <=> ATP + L-Methionine + H2O (R00177, EC 2.5.1.6). Catalysed by S-adenosylmethionine synthetase: metK (HDF19_02415).

This pathway is Biosynthesis of various plant secondary metabolites - Mucilaginibacter tundrae.
KEGG pathway mtud00999
Class: Metabolism > Biosynthesis of other secondary metabolites
